Siroheme biosynthesis in Modestobacter versicolor

Class: Porphyrin-containing compound metabolism. Proteins placed by automatic annotation (unreviewed entries).

Sub-pathway: sirohydrochlorin from precorrin-2
Step 1 of 1: precorrin-2 dehydrogenase (EC 1.3.1.76). Genes: DMO24_21955 (A0A323V322)
  precorrin-2 + NAD(+) = sirohydrochlorin + NADH + 2 H(+) [RHEA:15613]
